Lipoprotein biosynthesis (diacylglyceryl transfer) in Rahnella aquatilis CIP 78.65 = ATCC 33071

Class: Protein modification. Proteins placed by automatic annotation (unreviewed entries).

Member: phosphatidylglycerol--prolipoprotein diacylglyceryl transferase (EC 2.5.1.145). Genes: lgt (Rahaq2_0891, H2IWY4)
  L-cysteinyl-[prolipoprotein] + a 1,2-diacyl-sn-glycero-3-phospho-(1'-sn-glycerol) = an S-1,2-diacyl-sn-glyceryl-L-cysteinyl-[prolipoprotein] + sn-glycerol 1-phosphate + H(+) [RHEA:56712]
